Organism: Tanticharoenia sakaeratensis NBRC 103193. Proteins placed by automatic annotation (unreviewed entries).

Sub-pathway: L-serine from 3-phospho-D-glycerate
Step 1 of 3: phosphoglycerate dehydrogenase (EC 1.1.1.95); 2-oxoglutarate reductase (EC 1.1.1.399). Genes: Tasa_038_008 (A0A0D6MMW1)
  (2R)-3-phosphoglycerate + NAD(+) = 3-phosphooxypyruvate + NADH + H(+) [RHEA:12641]
  (R)-2-hydroxyglutarate + NAD(+) = 2-oxoglutarate + NADH + H(+) [RHEA:49612]
Step 2 of 3: phosphoserine transaminase (EC 2.6.1.52). Genes: Tasa_048_147 (A0A0D6MPA3)
  O-phospho-L-serine + 2-oxoglutarate = 3-phosphooxypyruvate + L-glutamate [RHEA:14329]
Step 3 of 3: phosphoserine phosphatase (EC 3.1.3.3). Genes: Tasa_058_014 (A0A0D6MQT0)
  O-phospho-D-serine + H2O = D-serine + phosphate [RHEA:24873]
  O-phospho-L-serine + H2O = L-serine + phosphate [RHEA:21208]

Pathway: L-serine biosynthesis (amino-acid biosynthesis) in Tanticharoenia sakaeratensis NBRC 103193.
